Organism: Olea europaea var. sylvestris

Inferred computationally, by protein orthology, from the curated rice pathway; names of forms and residue numbers follow that pathway's proteins.

Steps, following the curated links (steps without a link are placed after those that make their inputs):

Step 1. arginase
L-Arg + H2O → L-Orn + Urea
Location: cytosol
Catalysed by: Homologues of arginase (LOC_Os04g01590), arginase activity (EC 3.5.3.1)
Where:
  L-Arg = L-argininium(1+)
  L-Orn = L-ornithinium(1+)
  Homologues of arginase (LOC_Os04g01590) = any of OE9A121578, OE9A067309
Next: step 2, step 3
Leads on, in another pathway, to: ornithine carbamoyltransferase; ornithine aminotransferase; Conversion of L-Ornithine to L-citrulline

Step 2. ornithine aminotransferase (L-glutamate-5-semialdehyde to L-ornithine)
L-Glu + L-Glu5S → L-Orn + 2OG
Location: cytosol
Where:
  L-Glu = L-glutamate(1-)
  L-Glu5S = L-glutamic 5-semialdehyde zwitterion
  2OG = 2-oxoglutarate(2-)
Follows, from another pathway: ornithine carbamoyltransferase

Step 3. ornithine carbamoyltransferase (L-ornithine to L-citrulline)
L-Orn + CAP → L-Cit + Pi
Location: cytosol
Where:
  CAP = carbamoyl phosphate(2-)
  L-Cit = L-citrulline zwitterion
Follows, from another pathway: Synthesis of L-Ornithine catalyzed by acetyltransferase; Synthesis of L-Ornithine catalyzed by deacetylase; ornithine aminotransferase

Step 4. Glutaminase
L-Gln + H2O → L-Glu + NH3
Location: cytosol
Catalysed by: glutaminase, glutaminase activity (EC 3.5.1.2)
Where:
  L-Gln = L-glutamine zwitterion
  glutaminase = any of OE9A031384, Homologues of LOC_Os06g15420
  Homologues of LOC_Os06g15420 = any of OE9A083103, OE9A109437

Genes (5): OE9A031384, OE9A067309, OE9A083103, OE9A109437, OE9A121578

These steps make up the pathway: Citrulline biosynthesis
Plant Reactome R-OES-1119495; GO: L-citrulline biosynthetic process (GO:0019240)

Parent pathway: Amino acid biosynthesis